Organism: Planctomicrobium piriforme. Proteins placed by automatic annotation (unreviewed entries).

Sub-pathway: L-seryl-tRNA(Sec) from L-serine and tRNA(Sec)
Step 1 of 1: serine--tRNA ligase (EC 6.1.1.11). Genes: serS (SAMN05421753_11086, A0A1I3J7W7)
  tRNA(Ser) + L-serine + ATP = L-seryl-tRNA(Ser) + AMP + diphosphate + H(+) [RHEA:12292]
  tRNA(Sec) + L-serine + ATP = L-seryl-tRNA(Sec) + AMP + diphosphate + H(+) [RHEA:42580]

Pathway: selenocysteinyl-tRNA(Sec) biosynthesis (aminoacyl-trna biosynthesis) in Planctomicrobium piriforme.
